# Co-factor and vitamine metabolism > thiamine > thiamine diphosphokinase

Organism: Physcomitrium patens
Source: MapMan bin assignment (MapMan 3, cosmoss V1.6)

Genes assigned to this bin (6):
- Pp1s231_32V6.3
- Pp1s231_32V6.1
- Pp1s231_32V6.5
- Pp1s231_32V6.2
- Pp1s115_131V6.1
- Pp1s231_32V6.4

Identifier: 18.2.1
Parent bin: Co-factor and vitamine metabolism > thiamine
